Cytoskeleton organisation > microfilament network > actin polymerisation
Gossypium hirsutum, MapMan bin assignment (PLAZA 5.0)

Identifier: 20.2.2
Parent bin: Cytoskeleton organisation > microfilament network
Child terms with annotated genes: Cytoskeleton organisation > microfilament network > actin polymerisation > Arp2/3 actin polymerization initiation complex (24); Cytoskeleton organisation > microfilament network > actin polymerisation > SCAR/WAVE ARP2/3-activating complex (33); Cytoskeleton organisation > microfilament network > actin polymerisation > profilin actin nucleation protein (19); Cytoskeleton organisation > microfilament network > actin polymerisation > fimbrin actin-crosslinking factor (12); Cytoskeleton organisation > microfilament network > actin polymerisation > villin actin-crosslinking factor (14); Cytoskeleton organisation > microfilament network > actin polymerisation > formin actin filament elongation factor activities (44); Cytoskeleton organisation > microfilament network > actin polymerisation > actin capping protein heterodimer (6); Cytoskeleton organisation > microfilament network > actin polymerisation > actin-depolymerizing factor (ADF) (39)

Cytoskeleton organisation > microfilament network > actin polymerisation > Arp2/3 actin polymerization initiation complex (24):
- Gohir.D02G024900
- Gohir.D02G155901
- Gohir.A09G228000
- Gohir.A01G157600
- Gohir.A13G167950
- Gohir.D11G020200
- Gohir.D12G049400
- Gohir.A08G089300
- Gohir.D12G099300
- Gohir.A12G096500
- Gohir.A07G231900
- Gohir.A03G131900
- Gohir.D05G014800
- Gohir.D01G152900
- Gohir.D12G150700
- Gohir.D09G229000
- Gohir.D08G100500
- Gohir.A02G020900
- Gohir.A12G051200
- Gohir.A12G146100
- Gohir.D10G111500
- Gohir.A10G154500
- Gohir.A05G013700
- Gohir.D07G239100

Cytoskeleton organisation > microfilament network > actin polymerisation > SCAR/WAVE ARP2/3-activating complex (33):
Gohir.A01G141263 Gohir.A01G230300 Gohir.A02G095600 Gohir.A03G051700 Gohir.A05G024200 Gohir.A05G154800 Gohir.A07G140650 Gohir.A08G127000 Gohir.A08G127066 Gohir.A09G168400 Gohir.A09G184800 Gohir.A10G037300 Gohir.A11G208700 Gohir.A12G110000 Gohir.A12G249100 Gohir.A13G102900 Gohir.D01G132500 Gohir.D01G220300 Gohir.D03G087800 Gohir.D03G115500 Gohir.D05G025700 Gohir.D05G157800 Gohir.D07G146000 Gohir.D08G148400 Gohir.D09G164400
Gohir.D09G164420 Gohir.D09G179700 Gohir.D10G038101 Gohir.D11G214800 Gohir.D12G113000 Gohir.D12G239400 Gohir.D12G249900 Gohir.D13G106101

Cytoskeleton organisation > microfilament network > actin polymerisation > profilin actin nucleation protein (19):
Gohir.A02G116900, Gohir.A05G026500, Gohir.A05G026600, Gohir.A06G068300, Gohir.A06G068400, Gohir.A07G022213, Gohir.A08G243600, Gohir.A08G243700, Gohir.A13G195000, Gohir.D03G038650, Gohir.D03G057600, Gohir.D05G028400, Gohir.D05G028500, Gohir.D06G066900, Gohir.D06G067000, Gohir.D07G024266, Gohir.D08G264500, Gohir.D08G264550, Gohir.D13G200700

Cytoskeleton organisation > microfilament network > actin polymerisation > fimbrin actin-crosslinking factor (12):
- Gohir.D11G287900
- Gohir.D01G071800
- Gohir.A07G086200
- Gohir.D07G195520
- Gohir.A11G277800
- Gohir.A07G189200
- Gohir.D07G091300
- Gohir.A07G159100
- Gohir.D07G167300
- Gohir.A11G142600
- Gohir.D11G148900
- Gohir.A01G085400

Cytoskeleton organisation > microfilament network > actin polymerisation > villin actin-crosslinking factor (14):
- Gohir.A01G131200
- Gohir.A01G197100
- Gohir.A02G107500
- Gohir.A05G089000
- Gohir.A08G018700
- Gohir.A11G312600
- Gohir.A13G212400
- Gohir.D01G120500
- Gohir.D01G187300
- Gohir.D03G069500
- Gohir.D05G090000
- Gohir.D08G029300
- Gohir.D11G329100
- Gohir.D13G216500

Cytoskeleton organisation > microfilament network > actin polymerisation > formin actin filament elongation factor activities (44):
- Gohir.A03G143800
- Gohir.D04G000900
- Gohir.A04G022700
- Gohir.D12G182300
- Gohir.A11G144300
- Gohir.D13G146600
- Gohir.D11G150700
- Gohir.D06G097600
- Gohir.A07G089300
- Gohir.D08G030700
- Gohir.D05G364800
- Gohir.D11G207500
- Gohir.A06G097000
- Gohir.D02G166900
- Gohir.D09G243400
- Gohir.D12G139300
- Gohir.D07G074800
- Gohir.A12G179700
- Gohir.D11G035800
- Gohir.A07G070200
- Gohir.A12G135200
- Gohir.A12G076200
- Gohir.A10G146300
- Gohir.D05G061366
- Gohir.D13G190601
- Gohir.D08G248366
- Gohir.A11G215800
- Gohir.D10G120700
- Gohir.A13G184401
- Gohir.A05G415300
- Gohir.A08G020008
- Gohir.A11G267200
- Gohir.A11G032500
- Gohir.D12G074600
- Gohir.A02G007500
- Gohir.A13G141900
- Gohir.D13G111700
- Gohir.A05G059300
- Gohir.A09G242700
- Gohir.A08G228101
- Gohir.D07G094100
- Gohir.D11G277200
- Gohir.A13G108800
- Gohir.D02G007300

Cytoskeleton organisation > microfilament network > actin polymerisation > actin capping protein heterodimer (6):
Gohir.A11G294600, Gohir.A11G268000, Gohir.D05G248700, Gohir.D11G309300, Gohir.A05G247200, Gohir.D11G277900

Cytoskeleton organisation > microfilament network > actin polymerisation > actin-depolymerizing factor (ADF) (39):
Gohir.A12G038000, Gohir.D01G209300, Gohir.A03G039300, Gohir.A11G130800, Gohir.D03G128900, Gohir.A09G058500, Gohir.A09G229900, Gohir.A01G166900, Gohir.D12G034300, Gohir.D09G058100, Gohir.D02G225900, Gohir.A11G087600, Gohir.A12G257300, Gohir.A13G228400, Gohir.A09G192600, Gohir.D03G152100, Gohir.D07G154900, Gohir.D04G062300, Gohir.D13G020500, Gohir.A07G148500, Gohir.A03G015800, Gohir.A09G041800, Gohir.D09G186800, Gohir.D13G234000, Gohir.D09G175900,
Gohir.A03G204600, Gohir.D01G157800, Gohir.A08G181000, Gohir.D09G042700, Gohir.D09G230900, Gohir.D01G209200, Gohir.D08G199700, Gohir.A01G220300, Gohir.A09G181400, Gohir.A01G220200, Gohir.D12G258600, Gohir.D11G136400, Gohir.D11G092000, Gohir.A13G019900
